EMBL GEMs Paracoccus sanguinis DSM 29303: Folate Metabolism
Organism: Paracoccus sanguinis DSM 29303
11 reactions and 9 genes.
The model file names no subsystems; reactions are grouped by the subsystem or pathway that their identifiers have in BiGG, VMH, KEGG or MetaCyc, so a group may be only a fragment of its pathway.

- Glycolaldehyde + H2O + NAD+ -> Glycolate + 2 H+ + NADH in the cytosol. Glycolaldehyde dehydrogenase (EC 1.2.1.21), encoded by WP_036732415.1.
- ATP + 2 Amino 4 hydroxy 6 hydroxymethyl 7 8 dihydropteridine -> AMP + H+ + 2 Amino 4 hydroxy 6 hydroxymethyl 7 8 dihydropteridine diphosphate in the cytosol. 2-amino-4-hydroxy-6-hydroxymethyldihydropteridine diphosphokinase, encoded by WP_036731076.1.
- 4-Aminobenzoate + 2 Amino 4 hydroxy 6 hydroxymethyl 7 8 dihydropteridine diphosphate -> Dihydropteroate + Diphosphate in the cytosol. Dihydropteroate synthase (EC 2.5.1.15), encoded by WP_036731076.1 or WP_036732108.1.
- 5,10-Methylenetetrahydrofolate + NADP+ <-> 5,10-Methenyltetrahydrofolate + NADPH in the cytosol. Methylenetetrahydrofolate dehydrogenase (NADP) (EC 1.5.1.5), encoded by WP_036704899.1.
- H2O + 5,10-Methenyltetrahydrofolate <-> 10-Formyltetrahydrofolate + H+ in the cytosol. Methenyltetrahydrofolate cyclohydrolase (EC 3.5.4.9), encoded by WP_036704899.1 or WP_036731094.1.
- 10-Formyltetrahydrofolate + H2O -> Formate + H+ + 5,6,7,8-Tetrahydrofolate in the cytosol. Formyltetrahydrofolate deformylase (EC 3.5.1.10), encoded by WP_036733574.1.
- ATP + Formate + 5,6,7,8-Tetrahydrofolate -> 10-Formyltetrahydrofolate + ADP + Phosphate in the cytosol. Formate-tetrahydrofolate ligase (EC 6.3.4.3), encoded by WP_036731094.1.
- H2O + 5,10-Methenyltetrahydrofolate -> 5-Formyltetrahydrofolate + H+ in the cytosol. Tetrahydrofolate aminomethyltransferase (EC 2.1.2.10), encoded by WP_036732086.1.
- 5-Formyltetrahydrofolate + ATP -> ADP + 5,10-Methenyltetrahydrofolate + Phosphate in the cytosol. 5 formethyltetrahydrofolate cyclo ligase (EC 6.3.3.2), encoded by WP_052176170.1.
- 2 H+ + 5,10-Methylenetetrahydrofolate + NADH -> 5-Methyltetrahydrofolate + NAD+ in the cytosol. 5,10-methylenetetrahydrofolate reductase (NADH) (EC 1.5.1.20), encoded by WP_036736419.1.
- H+ + 5,10-Methylenetetrahydrofolate + NADH -> 5-Methyltetrahydrofolate + NAD+ in the cytosol. 5,10-methylenetetrahydrofolate reductase (NADH) (EC 1.5.1.20), encoded by WP_036736419.1.

Genes: WP_036731076.1, WP_036732108.1, WP_052176170.1, WP_036733574.1, WP_036731094.1, WP_036732415.1, WP_036704899.1, WP_036736419.1, WP_036732086.1